CTP biosynthesis via de novo pathway in Polyporus arcularius HHB13444

Class: Pyrimidine metabolism. Proteins placed by automatic annotation (unreviewed entries).

Sub-pathway: CTP from UDP
Step 2 of 2: CTP synthase (glutamine hydrolyzing) (EC 6.3.4.2). Genes: K466DRAFT_586319 (A0A5C3PER4)
  UTP + L-glutamine + ATP + H2O = CTP + L-glutamate + ADP + phosphate + 2 H(+) [RHEA:26426]
